A KEGG organism pathway
Organism: Nocardioides okcheonensis (Prokaryotes > Bacteria > Actinomycetota > Nocardioides)
The steps and any description are KEGG's general ones. This genome's genes are matched to them by orthology.

[Genes]
- mfd (LN652_08810): transcription-repair coupling factor [K03723; EC 5.6.2.4]
- LN652_00245: excinuclease ABC subunit UvrA [K03701]
- uvrA (LN652_04085): excinuclease ABC subunit UvrA [K03701]
- uvrB (LN652_04205): excinuclease ABC subunit UvrB [K03702]
- uvrC (LN652_04075): excinuclease ABC subunit UvrC [K03703]
- pcrA (LN652_18065): DNA helicase PcrA [K03657; EC 5.6.2.4]
- LN652_19345: ATP-dependent helicase [K03657; EC 5.6.2.4]
- LN652_19375: ATP-dependent DNA helicase UvrD2 [K03657; EC 5.6.2.4]
- polA (LN652_01115): DNA polymerase I [K02335; EC 2.7.7.7]
- ligA (LN652_06595): NAD-dependent DNA ligase LigA [K01972; EC 6.5.1.2]
- LN652_17110: DEAD/DEAH box helicase [K10843; EC 5.6.2.4]

The pathway described above: Nucleotide excision repair - Nocardioides okcheonensis
KEGG pathway noq03420
Class: Genetic Information Processing > Replication and repair
